Organism: Zea mays B97
Source: MaizeGDB_E2P2_B97 E2P2 pathway table (computationally predicted pathway/genome database)

Reactions in order:
1. β-D-fructofuranose 1,6-bisphosphate => hamamelose-2^1,5-bisphosphate
   no enzyme is linked to this step in the database
2. hamamelose-2^1,5-bisphosphate + 2 H2O => hamamelose + 2 phosphate
   no enzyme is linked to this step in the database
3. hamamelose => 2-carboxy-D-arabinitol
   no enzyme is linked to this step in the database
4. H2O + 2-carboxy-D-arabinitol 1-phosphate => phosphate + 2-carboxy-D-arabinitol (EC 3.1.3.63)
   enzyme: 2-carboxy-D-arabinitol-1-phosphatase, encoded by Zm00018ab204540

Genes (1): Zm00018ab204540

The pathway described above is: CA1P biosynthesis

Identifier: PWYQT-4433
Synonyms: 2-carboxy-D-arabinitol 1-phosphate biosynthesis
Pathway class: Sugar Derivative Biosynthesis

Summary (from the reference record of this pathway):
General Information: 2-carboxy-D-arabinitol 1-phosphate (CA1P) limits photosynthetic CO2 assimilation at low light because it is a potent, naturally occurring inhibitor of Rubisco (ribulose-1,5-bisphosphate carboxylase/oxygenase; see Calvin-Benson-Bassham cycle). Indeed, Rubisco is only active when an essential lysine residue within the large subunit is carbamylated with CO2 followed by coordination of Mg2+ to form a ternary complex at the catalytic site [PMID 11848907]. CA1P is a naturally occurring analogue of the transition-state of the carboxylase reaction. Its tight binding to the active site of carbamylated Rubisco inhibits the enzyme's catalytic activity [PMID 16593807]. CA1P is important in the diurnal regulation of photosynthesis, particularly during periods of low irradiance or darkness. On transition from dark to light, Rubisco activase promotes the release of CA1P from the catalytic site of Rubisco, and free CA1P is rendered noninhibitory by the action of a light-activated CA1P-phosphatase. CA1P has been shown to be synthesized in a variety of plant species including Arabidopsis thaliana [PMID 16668153] but its biosynthetic pathway has only been determined by radiotracer experiments [PMID 16669073, 11917127] and no enzymes of this biosynthetic process have been characterized.
